Isoprenoid biosynthesis in Leadbettera azotonutricia ZAS-9

Genome GCF_000214355.1 (Spirochaetota); 10 of 18 orthologous groups present.

- DAK1, Dihydroxyacetone kinase (COG2376; EC 2.7.1.29;EC 2.7.1.121): TREAZ_RS10025 (WP_015711733.1, 331 aa), TREAZ_RS10030 (WP_015711734.1, 214 aa), TREAZ_RS11020 (WP_015711938.1, 331 aa), TREAZ_RS11025 (WP_148257800.1, 212 aa)
- GldA, Glycerol dehydrogenase (COG0371; EC 1.1.1.6): TREAZ_RS08790 (WP_015711483.1, 460 aa)
- LldD, Isopentenyl-diphosphate delta-isomerase (COG1304; EC 5.3.3.2): TREAZ_RS13680 (WP_015712473.1, 296 aa)
- Dxr, 1-deoxy-D-xylulose 5-phosphate reductoisomerase (COG0743; EC 1.1.1.267): TREAZ_RS08065 (WP_015711339.1, 381 aa)
- IspA, Geranylgeranyl pyrophosphate synthase (COG0142; EC 2.5.1.10): TREAZ_RS14480 (WP_015712637.1, 321 aa), TREAZ_RS14790 (WP_015712699.1, 360 aa)
- IspD, 2-C-methyl-D-erythritol 4-phosphate cytidylyltransferase (COG1211; EC 2.7.7.60): TREAZ_RS13090 (WP_015712353.1, 248 aa)
- IspE, 4-diphosphocytidyl-2-C-methyl-D-erythritol 2-phosphate synthase (COG1947; EC 2.7.1.148): TREAZ_RS11695 (WP_015712074.1, 311 aa)
- IspF, 2-C-methyl-D-erythritol 2,4-cyclodiphosphate synthase (COG0245; EC 4.6.1.12): TREAZ_RS13200 (WP_015712377.1, 160 aa)
- IspG, 4-hydroxy-3-methylbut-2-enyl diphosphate synthase IspG/GcpE (COG0821; EC 1.17.7.1;EC 1.17.7.3): TREAZ_RS10440 (WP_148257913.1, 366 aa)
- IspH, 4-Hydroxy-3-methylbut-2-enyl diphosphate reductase IspH (COG0761; EC 1.17.7.4): TREAZ_RS12270 (WP_015712190.1, 310 aa)
Not found in this genome: GlpA (COG0578), GpsA (COG0240), PksG (COG3425), HMG1 (COG1257), ERG12 (COG1577), ERG8 (COG3890), MVD1 (COG3407), Idi (COG1443)
